Organism: Spirodela polyrhiza
Source: MapMan bin assignment (MapMan store resource 545)

Pex1-Pex6 subcomplex (2):
spipo8g0021800, spipo13g0051300

PEX1-PEX6 membrane anchor component PEX26 (1):
spipo6g0030800

MapMan bin: Protein translocation > peroxisome > importomer translocation system > receptor export system
Identifier: 23.4.1.5
Parent bin: Protein translocation > peroxisome > importomer translocation system
Child terms with annotated genes: Protein translocation > peroxisome > importomer translocation system > receptor export system > Pex1-Pex6 subcomplex (2); Protein translocation > peroxisome > importomer translocation system > receptor export system > PEX1-PEX6 membrane anchor component PEX26 (1)
